Organism: Aegilops tauschii
Source: MapMan bin assignment (PLAZA 5.0)

Genes assigned to this bin (1):
- AET3Gv20299200

MapMan bin: Protein modification > phosphorylation > protein serine/threonine phosphatase superfamily > PPP Fe-Zn-dependent phosphatase families > PP5-class phosphatase
Identifier: 18.4.25.1.4
Parent bin: Protein modification > phosphorylation > protein serine/threonine phosphatase superfamily > PPP Fe-Zn-dependent phosphatase families
